Organism: Desulfocapsa sulfexigens DSM 10523, genome GCF_000341395.1 (Thermodesulfobacteriota); 39 of 67 orthologous groups of one pathway present.

- DusA, tRNA-dihydrouridine synthase (COG0042; EC 1.3.1.91): UWK_RS13865 (WP_015405013.1, 311 aa), UWK_RS15580 (WP_015405352.1, 344 aa), UWK_RS17375 (WP_015405701.1, 315 aa)
  (1) 5,6-dihydrouridine(20) in tRNA + NADP(+) = uridine(20) in tRNA + NADPH + H(+). (2) 5,6-dihydrouridine(20) in tRNA + NAD(+) = uridine(20) in tRNA + NADH + H(+)
- MiaA, tRNA A37 N6-isopentenylltransferase MiaA (COG0324; EC 2.5.1.75): UWK_RS14295 (WP_015405100.1, 313 aa)
  adenosine(37) in tRNA + dimethylallyl diphosphate = N(6)-dimethylallyladenosine(37) in tRNA + diphosphate
- MiaB, tRNA A37 methylthiotransferase MiaB (COG0621; EC 2.8.4.3): UWK_RS01945 (WP_015402666.1, 437 aa), UWK_RS08290 (WP_015403917.1, 445 aa), UWK_RS14270 (WP_015405095.1, 448 aa)
  N(6)-dimethylallyladenosine(37) in tRNA + (sulfur carrier)-SH + AH2 + 2 S-adenosyl-L-methionine = 2-methylsulfanyl-N(6)-dimethylallyladenosine(37) in tRNA + (sulfur carrier)-H + 5'-deoxyadenosine + L-methionine + A + S-adenosyl-L-homocysteine + 2 H(+)
- TsaB, tRNA A37 threonylcarbamoyladenosine modification protein TsaB (COG1214): UWK_RS10365 (WP_015404318.1, 242 aa)
- TsaC, tRNA A37 threonylcarbamoyladenosine synthetase subunit TsaC/SUA5/YrdC (COG0009; EC 2.7.7.87): UWK_RS02570 (WP_015402789.1, 203 aa), UWK_RS14875 (WP_015405212.1, 210 aa)
  L-threonine + hydrogencarbonate + ATP = L-threonylcarbamoyladenylate + diphosphate + H2O
- TsaD, tRNA A37 threonylcarbamoyltransferase TsaD (COG0533; EC 2.3.1.234): UWK_RS13030 (WP_041916988.1, 334 aa)
  L-threonylcarbamoyladenylate + adenosine(37) in tRNA = N(6)-L-threonylcarbamoyladenosine(37) in tRNA + AMP + H(+)
- TsaE, tRNA A37 threonylcarbamoyladenosine biosynthesis protein TsaE (COG0802): UWK_RS14040 (WP_015405048.1, 158 aa)
- TcdA, tRNA A37 threonylcarbamoyladenosine dehydratase (COG1179): UWK_RS01490 (WP_015402577.1, 247 aa)
- TrmD, tRNA G37 N-methylase TrmD (COG0336; EC 2.1.1.228): UWK_RS16640 (WP_015405555.1, 253 aa)
  guanosine(37) in tRNA + S-adenosyl-L-methionine = N(1)-methylguanosine(37) in tRNA + S-adenosyl-L-homocysteine + H(+)
- MnmA, tRNA U34 2-thiouridine synthase MnmA/TrmU, contains the PP-loop ATPase domain (COG0482; EC 2.8.1.13): UWK_RS01940 (WP_083907163.1, 344 aa), UWK_RS11915 (WP_015404628.1, 349 aa)
  S-sulfanyl-L-cysteinyl-[protein] + uridine(34) in tRNA + AH2 + ATP = 2-thiouridine(34) in tRNA + L-cysteinyl-[protein] + A + AMP + diphosphate + H(+)
- MnmE, tRNA U34 5-carboxymethylaminomethyl modifying GTPase MnmE/TrmE (COG0486): UWK_RS08705 (WP_015404000.1, 461 aa)
- MnmG, tRNA U34 5-carboxymethylaminomethyl modifying enzyme MnmG/GidA (COG0445): UWK_RS08665 (WP_015403992.1, 632 aa)
- PcnB, tRNA nucleotidyltransferase/poly(A) polymerase (COG0617; EC 2.7.7.72): UWK_RS05755 (WP_015403416.1, 451 aa), UWK_RS09195 (WP_015404097.1, 891 aa), UWK_RS17365 (WP_015405699.1, 492 aa)
  a tRNA precursor + 2 CTP + ATP = a tRNA with a 3' CCA end + 3 diphosphate
- QueA, S-adenosylmethionine:tRNA-ribosyltransferase-isomerase (queuine synthetase) (COG0809; EC 2.4.99.17): UWK_RS10660 (WP_015404376.1, 359 aa)
  7-aminomethyl-7-carbaguanosine(34) in tRNA + S-adenosyl-L-methionine = epoxyqueuosine(34) in tRNA + adenine + L-methionine + 2 H(+)
- QueC, 7-cyano-7-deazaguanine synthase (queuosine biosynthesis) (COG0603; EC 6.3.4.20): UWK_RS04000 (WP_015403064.1, 232 aa)
  7-carboxy-7-carbaguanine + NH4(+) + 2 ATP = 7-cyano-7-carbaguanine + 2 AMP + 2 diphosphate + 2 H(+)
- QueD, 6-pyruvoyl-tetrahydropterin synthase (COG0720; EC 4.1.2.50): UWK_RS16045 (WP_015405445.1, 126 aa)
  7,8-dihydroneopterin 3'-triphosphate + H2O = 6-carboxy-5,6,7,8-tetrahydropterin + triphosphate + acetaldehyde + 2 H(+)
- QueE, 7-carboxy-7-deazaguanine synthase NrdG/QueE (COG0602; EC:4.3.99.3): UWK_RS16050 (WP_015405446.1, 222 aa)
  6-carboxy-5,6,7,8-tetrahydropterin + H(+) = 7-carboxy-7-carbaguanine + NH4(+)
- QueG, Epoxyqueuosine reductase QueG (queuosine biosynthesis) (COG1600; EC 1.17.99.6): UWK_RS10735 (WP_015404388.1, 237 aa)
  epoxyqueuosine(34) in tRNA + AH2 = queuosine(34) in tRNA + A + H2O
- SelU, tRNA 2-selenouridine synthase SelU, contains rhodanese domain (COG2603; EC 2.5.1.-): UWK_RS11565 (WP_015404557.1, 342 aa)
- SpoU, tRNA G18 (ribose-2'-O)-methylase SpoU (COG0566; EC 2.1.1.34): UWK_RS10595 (WP_015404363.1, 270 aa)
  guanosine(18) in tRNA + S-adenosyl-L-methionine = 2'-O-methylguanosine(18) in tRNA + S-adenosyl-L-homocysteine + H(+)
- TadA, tRNA(Arg) A34 adenosine deaminase TadA (COG0590; EC 3.5.4.33): UWK_RS11440 (WP_015404531.1, 168 aa), UWK_RS16525 (WP_015405535.1, 164 aa)
  adenosine(34) in tRNA + H2O + H(+) = inosine(34) in tRNA + NH4(+)
- RluF, tRNA(Tyr)-35 pseudouridylate synthase RluF (COG1187): UWK_RS08300 (WP_015403919.1, 248 aa)
- Tgt, Queuine/archaeosine tRNA-ribosyltransferase (COG0343; EC 2.4.2.29): UWK_RS03185 (WP_015402907.1, 371 aa)
  7-aminomethyl-7-carbaguanine + guanosine(34) in tRNA = 7-aminomethyl-7-carbaguanosine(34) in tRNA + guanine
- TilS, tRNA(Ile)-lysidine synthase TilS/MesJ or tRNA-C32 2-thiocytidine synthase TtcA (COG0037; EC 6.3.4.19;EC 2.8.1.-): UWK_RS11020 (WP_015404446.1, 464 aa), UWK_RS17595 (WP_015405746.1, 237 aa)
  cytidine(34) in tRNA(Ile2) + L-lysine + ATP = lysidine(34) in tRNA(Ile2) + AMP + diphosphate + H(+)
- Trm4, tRNA-C34 or C48 C5-methylase Trm4/Trm9 (COG0144; EC:2.1.1.229;EC 2.1.1.-): UWK_RS07505 (WP_015403760.1, 460 aa)
  5-(carboxymethyl)uridine(34) in tRNA + S-adenosyl-L-methionine = 5-(2-methoxy-2-oxoethyl)uridine(34) in tRNA + S-adenosyl-L-homocysteine
- Trm7, tRNA-C32/G34 (ribose-2'-O)-methylase Trm7 (COG0293; EC 2.1.1.205): UWK_RS17360 (WP_015405698.1, 199 aa)
  cytidine(32)/guanosine(34) in tRNA + 2 S-adenosyl-L-methionine = 2'-O-methylcytidine(32)/2'-O-methylguanosine(34) in tRNA + 2 S-adenosyl-L-homocysteine + 2 H(+)
- TrmA, tRNA/tmRNA/rRNA uracil-C5-methylase, TrmA/RlmC/RlmD family (COG2265; EC 2.1.1.35;EC 2.1.1.189;EC 2.1.1.190): UWK_RS17520 (WP_015405731.1, 438 aa)
  uridine(54) in tRNA + S-adenosyl-L-methionine = 5-methyluridine(54) in tRNA + S-adenosyl-L-homocysteine + H(+); uridine(747) in 23S rRNA + S-adenosyl-L-methionine = 5-methyluridine(747) in 23S rRNA + S-adenosyl-L-homocysteine + H(+); uridine(1939) in 23S rRNA + S-adenosyl-L-methionine = 5-methyluridine(1939) in 23S rRNA + S-adenosyl-L-homocysteine + H(+)
- TrmFO, Folate-dependent tRNA-U54 methylase TrmFO/GidA (COG1206; EC 2.1.1.74): UWK_RS00210 (WP_015402329.1, 442 aa)
  (1) uridine(54) in tRNA + (6R)-5,10-methylene-5,6,7,8-tetrahydrofolate + NADH + H(+) = 5-methyluridine(54) in tRNA + (6S)-5,6,7,8-tetrahydrofolate + NAD(+). (2) uridine(54) in tRNA + (6R)-5,10-methylene-5,6,7,8-tetrahydrofolate + NADPH + H(+) = 5-methyluridine(54) in tRNA + (6S)-5,6,7,8-tetrahydrofolate + NADP(+)
- TrmJ, tRNA-C32,U32 (ribose-2'-O)-methylase TrmJ or a related methyltransferase (COG0565; EC 2.1.1.200): UWK_RS09500 (WP_041916847.1, 247 aa)
  (1) cytidine(32) in tRNA + S-adenosyl-L-methionine = 2'-O-methylcytidine(32) in tRNA + S-adenosyl-L-homocysteine + H(+). (2) uridine(32) in tRNA + S-adenosyl-L-methionine = 2'-O-methyluridine(32) in tRNA + S-adenosyl-L-homocysteine + H(+)
- CmoB, tRNA-U34 carboxymethyltransferase CmoB (COG0500; EC 2.5.1.-): UWK_RS12105 (WP_015404664.1, 270 aa)
- CmoM, tRNA-U34 5-carboxymethoxyuridine methylase CmoM (COG2227; EC:2.1.1.-): UWK_RS11200 (WP_015404482.1, 301 aa), UWK_RS11450 (WP_015404533.1, 217 aa), UWK_RS11755 (WP_015404595.1, 244 aa), UWK_RS11770 (WP_052326997.1, 187 aa), UWK_RS12030 (WP_015404651.1, 288 aa)
- TapT, tRNA-U47 aminocarboxypropyltransferase TapT (COG1187; EC:2.5.1.25): UWK_RS08300 (WP_015403919.1, 248 aa)
  a uridine in tRNA + S-adenosyl-L-methionine = a 3-[(3S)-3-amino-3-carboxypropyl]uridine in tRNA + S-methyl-5'-thioadenosine + H(+)
- TrmL, tRNA(Leu) C34 or U34 (ribose-2'-O)-methylase TrmL, contains SPOUT domain (COG0219; EC 2.1.1.207): UWK_RS14320 (WP_015405104.1, 153 aa)
  (1) cytidine(34) in tRNA + S-adenosyl-L-methionine = 2'-O-methylcytidine(34) in tRNA + S-adenosyl-L-homocysteine + H(+). (2) 5-carboxymethylaminomethyluridine(34) in tRNA(Leu) + S-adenosyl-L-methionine = 5-carboxymethylaminomethyl-2'-O-methyluridine(34) in tRNA(Leu) + S-adenosyl-L-homocysteine + H(+)
- TrmN6, tRNA1(Val) A37 N6-methylase TrmN6 (COG4123; EC 2.1.1.223): UWK_RS16035 (WP_015405443.1, 254 aa)
  adenosine(37) in tRNA1(Val) + S-adenosyl-L-methionine = N(6)-methyladenosine(37) in tRNA1(Val) + S-adenosyl-L-homocysteine + H(+)
- TrmO, tRNA (Thr-GGU) A37 N6-methylase (COG1720; EC 2.1.1.-): UWK_RS04560 (WP_015403176.1, 233 aa)
- Trm14, tRNA-G6 N2-methylase Trm14 (COG0116; EC 2.1.1.256): UWK_RS05310 (WP_015403329.1, 716 aa)
  guanosine(6) in tRNA + S-adenosyl-L-methionine = N(2)-methylguanosine(6) in tRNA + S-adenosyl-L-homocysteine + H(+)
- TruA, tRNA-U38,U39,U40 pseudouridine synthase TruA (COG0101; EC 5.4.99.12): UWK_RS09065 (WP_015404070.1, 261 aa), UWK_RS17635 (WP_015405752.1, 252 aa)
  uridine(38/39/40) in tRNA = pseudouridine(38/39/40) in tRNA
- TruB, tRNA-U55 pseudouridine synthase TruB (COG0130; EC 5.4.99.25): UWK_RS00060 (WP_015402301.1, 246 aa)
  uridine(55) in tRNA = pseudouridine(55) in tRNA
- Tyw1, Wyosine [tRNA(Phe)-imidazoG37] synthetase (COG0731; EC 4.1.3.44): UWK_RS10545 (WP_015404353.1, 426 aa)
  N(1)-methylguanosine(37) in tRNA(Phe) + pyruvate + S-adenosyl-L-methionine = 4-demethylwyosine(37) in tRNA(Phe) + 5'-deoxyadenosine + L-methionine + CO2 + H2O
Not found in this genome: MiaE (COG4445), Bud32 (COG3642), Pcc1 (COG2892), Trm11 (COG1041), TrmB (COG0220), MnmC (COG4121), QueFC (COG0780), CCA1 (COG1746), Cgi121 (COG1617), Gcd14 (COG2519), Pus10 (COG1258), SEN2 (COG1676), Tan1 (COG1818), Thg1 (COG4021), TiaS (COG1571), TmcA (COG1444), TmcAL (COG1323), Trl1 (COG5324), Trm5 (COG2520), Dcm (COG0270), TrmK (COG2384), TrmR (COG4122), TrmY (COG1901), Trm1 (COG1867), Trm10 (COG2419), TruD (COG0585), Tyw3 (COG1590),  (COG2117)

Pathway or system: tRNA modification.
